Xylene degradation - Gemella haemolysans
KEGG pathway gha00622
Organism: Gemella haemolysans (Prokaryotes > Bacteria > Bacilli > Gemella)
Genes are placed on KEGG's reference pathway by orthology. The organism may not use every step.
Only part of this genome's gene assignments is listed here.
Class: Metabolism > Xenobiotics biodegradation and metabolism

Reactions
4-Methylcatechol => 2-Hydroxy-5-methyl-cis,cis-muconic semialdehyde. 4-Methylcatechol + Oxygen <=> 2-Hydroxy-5-methyl-cis,cis-muconic semialdehyde (R05295, EC 1.13.11.2). Catalysed by catechol 2,3-dioxygenase: catE (NCTC10459_00193).
2,3-Dihydroxytoluene => 2-Hydroxy-6-keto-2,4-heptadienoate. 2,3-Dihydroxytoluene + Oxygen <=> 2-Hydroxy-6-keto-2,4-heptadienoate (R04089, EC 1.13.11.2). Catalysed by catechol 2,3-dioxygenase: catE.
